Alanine and Aspartate Metabolism in Urinacoccus massiliensis FC2
Subsystem of EMBL GEMs Urinacoccus massiliensis FC2, a genome-scale metabolic model of Urinacoccus massiliensis FC2. It holds 5 reactions and 5 genes.
The model file names no subsystems; reactions are grouped by the subsystem or pathway that their identifiers have in BiGG, VMH, KEGG or MetaCyc, so a group may be only a fragment of its pathway.

reaction | equation | compartment | EC | gene rule | PMID
ALAR: Alanine racemase | L-Alanine ⇌ D-Alanine | cytosol | 5.1.1.1 | WP_083553229.1 | -
ALATA_L: L-alanine transaminase | 2-Oxoglutarate + L-Alanine ⇌ L-Glutamate + Pyruvate | cytosol | 2.6.1.2 | WP_034438740.1 | -
ASPTA: Aspartate transaminase | 2-Oxoglutarate + L-Aspartate ⇌ L-Glutamate + Oxaloacetate | cytosol | 2.6.1.1 | WP_034438740.1 or WP_072470303.1 | -
ASNS2: Asparagine synthetase | L-Aspartate + ATP + Ammonium → AMP + L-Asparagine + H+ + Diphosphate | cytosol | 6.3.1.1 | WP_034440068.1 | -
ASPO1: L-aspartate oxidase | L-Aspartate + H2O + O2 → Hydrogen peroxide + Ammonium + Oxaloacetate | cytosol | 1.4.3.2 | WP_083553227.1 | -